One subsystem of phaeogem Pelvetia canaliculata, a genome-scale metabolic model of Pelvetia canaliculata: 3 reactions and 19 genes.

- S-adenosyl-L-methionine + 3-demethylubiquinol-9 → H+ + ubiquinol-9 + S-adenosyl-L-homocysteine in the cytosol. 2-octaprenyl-3-methyl-5-hydroxy-6-methoxy-1,4-benzoquinone methyltransferase, encoded by (P_canaliculata_contig10324_464_1) or (P_canaliculata_contig6288_19627_1) or (P_canaliculata_contig61750_19473_1).
- all-trans-nonaprenyl diphosphate + 4-Hydroxybenzoate → 4-hydroxy-3-nonaprenylbenzoate + diphosphate in the cytosol. solanesyl-diphosphate:4-hydroxybenzoate nonaprenyltransferase, encoded by (P_canaliculata_contig74454_21036_1 and P_canaliculata_contig239_11510_1) or (P_canaliculata_contig9773_23874_1).
- S-adenosyl-L-methionine + 2-methoxy-6-all trans-nonaprenyl-1,4-benzoquinol → H+ + 6-methoxy-3-methyl-2-all-trans-nonaprenyl-1,4-benzoquinol + S-adenosyl-L-homocysteine in the cytosol. RXN-9242, encoded by (P_canaliculata_contig22260_10929_1 and P_canaliculata_contig40745_15928_1 and P_canaliculata_contig10473_653_1 and P_canaliculata_contig21340_10584_1) or (P_canaliculata_contig3843_15475_1) or (P_canaliculata_contig22260_10929_1 and P_canaliculata_contig40745_15928_1 and P_canaliculata_contig21340_10584_1) or (P_canaliculata_contig12176_2855_1) or (P_canaliculata_contig6946_20410_1) or (P_canaliculata_contig15554_6933_1) or (P_canaliculata_contig12127_2774_1) or (P_canaliculata_contig19323_9707_1) or (P_canaliculata_contig5440_18392_1) or (P_canaliculata_contig17184_8716_1) or (P_canaliculata_contig3563_14845_1).

Subsystem: ubiquinol-9 biosynthesis (prokaryotic)